Pathway: Autophagy - other - Glossina fuscipes (tsetse fly)
KEGG pathway gfs04136
Organism: Glossina fuscipes (tsetse fly) (Eukaryotes > Animals > Insects > Diptera)
Derived from the reference map by orthology, which does not show that the pathway is active here.
Class: Cellular Processes > Transport and catabolism

Autophagy is a degradative pathway for the removal of cytoplasmic materials in eukaryotic cells, and is characterized by the formation of a double-membrane structure called the autophagosome, either in a housekeeping capacity or during stress and senescence. The process of autophagy could be divided into several stages: induction, vesicle nucleation, elongation and closure, and fusion and digestion. Most essential autophagic machineries are conserved throughout eukaryotes (see map04140 for animals and map04138 for fungi). This map is for other eukaryotes including plants and protists, where autophagy related genes (ATGs) play similar roles in the life cycle. However, autophagy has been relatively less studied in lower eukaryotes.

Interactions and regulation (reference wiring, genes placed by orthology)
  Key: -> activation, -| inhibition, => induced expression, =| repressed expression, --- binding, -+- dissociation, ..> indirect effect, -/- lost interaction, ... state change.
  raptor --- Tor
  Tor --- Lst8
  the complex of raptor + Tor + Lst8 -| the complex of Atg1 + 119638780 [ATG13] + Atg101 (phosphorylation)
  the complex of raptor + Tor + Lst8 -> Tap42
  Tap42 -> mts
  mts -| the complex of Atg1 + 119638780 [ATG13] + Atg101 (dephosphorylation)
  Atg1 -> 119638780 [ATG13]
  119638780 [ATG13] --- Atg101
  Pi3K59F -> 1-Phosphatidyl-D-myo-inositol (phosphorylation)
  Atg10 -> Atg12
  Atg5 --- Atg12
  Atg16 --- the complex of Atg12 + Atg5
  the complex of Atg16 + Atg12 + Atg5 -> Atg8a/119641898 [GABARAP] (indirect effect)
  the complex of Atg16 + Atg12 + Atg5 -> Atg3
  Atg3 -> Atg8a/119641898 [GABARAP]
  Atg4a/Atg4b -> Atg8a/119641898 [GABARAP]
  Atg4a/Atg4b -| the complex of Atg8a/119641898 [GABARAP] + Phosphatidylethanolamine
  Atg7 -> Atg12; Atg8a/119641898 [GABARAP]

Genes
  raptor (119632577): regulatory-associated protein of mTOR isoform X1 [K07204]
  Tor (119637775): serine/threonine-protein kinase Tor isoform X1 [K07203; EC 2.7.11.1]
  Lst8 (119637143): protein LST8 homolog [K08266]
  Atg1 (119632695): serine/threonine-protein kinase unc-51 isoform X1 [K08269; EC 2.7.11.1]
  119638780: autophagy-related protein 13 homolog [K08331]
  Atg101 (119642480): autophagy-related protein 101 [K19730]
  Tap42 (119633246): immunoglobulin-binding protein 1 [K17606]
  mts (119633440): serine/threonine-protein phosphatase PP2A [K04382; EC 3.1.3.16]
  Atg9 (119644784): autophagy-related protein 9A [K17907]
  119639226: autophagy-related protein 2 homolog [K17906]
  119633802: WD repeat domain phosphoinositide-interacting protein 1 [K17908]
  Atg18a (119637782): WD repeat domain phosphoinositide-interacting protein 2 isoform X1 [K17908]
  Atg6 (119641980): beclin-1-like protein [K08334]
  Pi3K59F (119636667): phosphatidylinositol 3-kinase catalytic subunit type 3 [K00914; EC 2.7.1.137]
  Vps15 (119638874): phosphoinositide 3-kinase regulatory subunit 4 isoform X1 [K08333; EC 2.7.11.1]
  Atg12 (119631733): autophagy protein 12-like [K08336]
  Atg5 (119644626): autophagy protein 5 [K08339]
  Atg16 (119641991): autophagy-related protein 16-1 isoform X1 [K17890]
  Atg7 (119642209): ubiquitin-like modifier-activating enzyme atg7 [K08337]
  Atg10 (119641272): ubiquitin-like-conjugating enzyme ATG10 [K17888]
  Atg3 (119631425): ubiquitin-like-conjugating enzyme ATG3 [K08343]
  Atg8a (119636169): gamma-aminobutyric acid receptor-associated protein [K08341]
  119641898: gamma-aminobutyric acid receptor-associated protein-like [K08341]
  Atg4a (119633262): cysteine protease ATG4B isoform X1 [K08342; EC 3.4.22.-]
  Atg4b (119635025): cysteine protease ATG4D isoform X1 [K08342; EC 3.4.22.-]
